Cell cycle

Organism: Chlamydomonas reinhardtii
Source: Plant Reactome R-CRE-9640670; GO: cell cycle (GO:0007049)

Inferred computationally, by protein orthology, from the curated rice pathway; names of forms and residue numbers follow that pathway's proteins.

Parent pathway: Cellular processes
Sub-pathways:
- Mitosis

Participating genes (sub-pathways included) (22): CHLRE_01g015250v5, CHLRE_01g023150v5, CHLRE_02g100000v5, CHLRE_03g145687v5, CHLRE_03g178650v5, CHLRE_04g214350v5, CHLRE_06g251800v5, CHLRE_06g285650v5, CHLRE_06g292950v5, CHLRE_06g293000v5, CHLRE_06g295700v5, CHLRE_07g316850v5, CHLRE_07g325716v5, CHLRE_07g337150v5, CHLRE_07g338000v5, CHLRE_08g374050v5, CHLRE_10g455600v5, CHLRE_10g455850v5, CHLRE_12g515850v5, CHLRE_12g527300v5, CHLRE_16g679950v5, CHLRE_17g718850v5